D-alanine biosynthesis in Limimaricola soesokkakensis

Class: Amino-acid biosynthesis. Proteins placed by automatic annotation (unreviewed entries).

Sub-pathway: D-alanine from L-alanine
Step 1 of 1: alanine racemase (EC 5.1.1.1). Genes: CLV79_11363 (A0A1X6YER3)
  L-alanine = D-alanine [RHEA:20249]
